Organism: Citrus sinensis. PlantSEED functional roles with their genes and reactions; genes were assigned by protein similarity to curated Arabidopsis enzymes.

Glutathione reductase (EC 1.8.1.7)
  genes: orange1.1g008841m
  NADP + 2 GSH <=> NADPH + H+ + Oxidized glutathione
Ferredoxin-NADP(+) reductase (EC 1.18.1.2)
  genes: orange1.1g043022m, orange1.1g017070m
  NADP + H+ + 2 Reduced-ferredoxins <=> NADPH + 2 Oxidized-ferredoxins
Thioredoxin reductase (EC 1.8.1.9)
  genes: orange1.1g009224m, orange1.1g016820m
  NADP + Red-Thioredoxin <=> NADPH + H+ + Ox-Thioredoxin

PlantSEED subsystem: Reductants.
Class: Energy; Other
MetaCyc pathways covered: photosynthesis light reactions; glutathione-peroxide redox reactions; thioredoxin pathway